Organism: Streptococcus pneumoniae TIGR4
Source: SPNE170187Cyc 17.0 (computationally predicted pathway/genome database)

Steps:
1. 3 H2O + GTP => 2 H+ + diphosphate + 2,5-diamino-6-(5-phospho-D-ribosylamino)pyrimidin-4(3H)-one + formate (EC 3.5.4.25)
   enzyme: GTP cyclohydrolase, encoded by SP_0176; located in cytoplasm; evidence: computational, PMID 15189570
2. H2O + 2,5-diamino-6-(5-phospho-D-ribosylamino)pyrimidin-4(3H)-one => 5-amino-6-(5-phospho-D-ribosylamino)uracil + ammonia (EC 3.5.4.26)
   enzyme: diaminohydroxyphosphoribosylaminopyrimidine deaminase, encoded by SP_0178; located in cytoplasm; evidence: computational, PMID 15189570
3. 5-amino-6-(5-phospho-D-ribosylamino)uracil + NADPH + H+ => 5-amino-6-(5-phospho-D-ribitylamino)uracil + NADP+ (EC 1.1.1.193)
   enzyme: 5-amino-6-(5-phosphoribosylamino)uracil reductase, encoded by SP_0178; located in cytoplasm; evidence: computational, PMID 15189570
4. 5-amino-6-(5-phospho-D-ribitylamino)uracil + H2O => 5-amino-6-(D-ribitylamino)uracil + phosphate (EC 3.1.3.104)
   no enzyme is linked to this step in the database
5. D-ribulose 5-phosphate => H+ + formate + 1-deoxy-L-glycero-tetrulose 4-phosphate (EC 4.1.99.12)
   enzyme: 3,4-dihydroxy-2-butanone 4-phosphate synthase, encoded by SP_0176; located in cytoplasm
6. 5-amino-6-(D-ribitylamino)uracil + 1-deoxy-L-glycero-tetrulose 4-phosphate => H+ + 6,7-dimethyl-8-(1-D-ribityl)lumazine + phosphate + 2 H2O (EC 2.5.1.78)
   enzyme: 6,7-dimethyl-8-ribityllumazine synthase, encoded by ribH (SP_0175); located in cytoplasm
   follows step 4
7. H+ + 2 6,7-dimethyl-8-(1-D-ribityl)lumazine => 5-amino-6-(D-ribitylamino)uracil + riboflavin (EC 2.5.1.9)
   enzyme: riboflavin synthase subunit alpha, encoded by SP_0177; located in cytoplasm
8. riboflavin + ATP => H+ + FMN + ADP (EC 2.7.1.26)
   enzyme: bifunctional riboflavin kinase/FMN adenylyltransferase, encoded by SP_1110; located in cytoplasm
9. FMN + ATP + H+ => FAD + diphosphate (EC 2.7.7.2)
   enzyme: FMN adenylyltransferase, encoded by SP_1110; located in cytoplasm; evidence: computational, PMID 15189570

Genes (5): SP_0176, SP_0178, ribH, SP_0177, SP_1110

The pathway described above is: flavin biosynthesis I (bacteria and plants)

Identifier: RIBOSYN2-PWY
Synonyms: riboflavin, FMN and FAD biosynthesis; vitamin B2 biosynthesis
Pathway class: Flavin Biosynthesis
Evidence: computational
